Phosphotransferase system (PTS) - Evansella cellulosilytica
KEGG pathway bco02060
Organism: Evansella cellulosilytica (Prokaryotes > Bacteria > Bacilli > Evansella)
Derived from the reference map by orthology, which does not show that the pathway is active here.
Class: Environmental Information Processing > Membrane transport

The phosphoenolpyruvate (PEP)-dependent phosphotransferase system (PTS) is a major mechanism used by bacteria for uptake of carbohydrates, particularly hexoses, hexitols, and disaccharides, where the source of energy is from PEP. The PTS consists of two general components, enzyme I (EI) and histidine phosphocarrier protein (HPr), and of membrane-bound sugar specific permeases (enzymes II). Each enzyme II (EII) complex consists of one or two hydrophobic integral membrane domains (domains C and D) and two hydrophilic domains (domains A and B). EII complexes may exist as distinct proteins or as a single multidomain protein. The PTS catalyzes the uptake of carbohydrates and their conversion into their respective phosphoesters during transport. There are four successive phosphoryl transfers in the PTS. Initial autophosphorylation of EI, using PEP as a substrate, is followed by transfer of the phosphoryl group from EI to HPr. EIIA catalyzes the self-phosphoryl transfer from HPr after which the phosphoryl group is transferred to histidine or cysteine residues of EIIB. The sugar is transported through the membrane-bound EIIC and is phosphorylated by the appropriate sugar-specific EIIB.

Interactions and regulation:
* Key: -> activation, -| inhibition, => induced expression, =| repressed expression, --- binding, -+- dissociation, ..> indirect effect, -/- lost interaction, ... state change.
* Bcell_3151 [ptsI] -> Bcell_1547 [ptsH]/Bcell_3152 [ptsH] (phosphorylation)
* Bcell_1547 [ptsH]/Bcell_3152 [ptsH] -> Bcell_1775 [crr]; the complex of Bcell_0841 [treB] + Bcell_1775 [crr]; Bcell_3818 [celB]; Bcell_3590 [ptsG] (phosphorylation)
* Bcell_1775 [crr] is linked to D-Glucose 6-phosphate (relation type not given)
* Bcell_3590 [ptsG] is linked to D-Glucose 6-phosphate (relation type not given)
* Bcell_1775 [crr] is linked to Maltose 6'-phosphate/D-Glucose 6-phosphate (relation type not given)
* Bcell_1775 [crr] is linked to Arbutin 6-phosphate/Salicin 6-phosphate/6-Phospho-beta-D-glucosyl-(1,4)-D-glucose (relation type not given)
* The complex of Bcell_0841 [treB] + Bcell_1775 [crr] is linked to alpha,alpha'-Trehalose 6-phosphate (relation type not given)
* Bcell_1775 [crr] is linked to N-Acetylmuramic acid 6-phosphate (relation type not given)
* Bcell_3818 [celB] is linked to N,N'-Diacetylchitobiose 6'-phosphate/6-Phospho-beta-D-glucosyl-(1,4)-D-glucose (relation type not given)
* D-Glucose is linked to Bcell_1775 [crr] (relation type not given)
* Maltose/D-Glucose is linked to Bcell_1775 [crr] (relation type not given)
* D-Glucose/D-Glucoside is linked to Bcell_3590 [ptsG] (relation type not given)
* Arbutin/Salicin/Cellobiose is linked to Bcell_1775 [crr] (relation type not given)
* alpha,alpha-Trehalose is linked to the complex of Bcell_0841 [treB] + Bcell_1775 [crr] (relation type not given)
* N-Acetylmuramate is linked to Bcell_1775 [crr] (relation type not given)
* Cellobiose/Chitobiose is linked to Bcell_3818 [celB] (relation type not given)

Genes:
* Bcell_3151: phosphoenolpyruvate-protein phosphotransferase [K08483; EC 2.7.3.9]
* Bcell_1547: phosphoryl transfer system HPr [K02784]
* Bcell_3152: Phosphotransferase system, phosphocarrier protein HPr [K02784]
* Bcell_3590: PTS system, glucose-specific IIBC subunit [K20118; EC 2.7.1.199]
* Bcell_1775: PTS system, glucose subfamily, IIA subunit [K02777; EC 2.7.1.-]
* Bcell_0841: PTS system, trehalose-specific IIBC subunit [K02819; EC 2.7.1.201]
* Bcell_3818: Protein-N(pi)-phosphohistidine--sugar phosphotransferase [K02761]

Compounds on the reference map, across all species:
Pyruvate; D-Glucose; Ascorbate; Phosphoenolpyruvate; Sucrose; D-Glucose 6-phosphate; D-Fructose; N-Acetyl-D-glucosamine; D-Mannose; Cellobiose; Maltose; Lactose; D-Mannose 6-phosphate; D-Glucosamine; D-Glucosamine 6-phosphate; N-Acetyl-D-glucosamine 6-phosphate; Mannitol; D-Mannitol 1-phosphate; alpha,alpha'-Trehalose 6-phosphate; Nitrogen; D-Sorbitol; beta-D-Glucoside; alpha,alpha-Trehalose; D-Fructose 1-phosphate; Sorbitol 6-phosphate; N-Acetyl-D-galactosamine; Phospho-beta-D-glucoside; Salicin; Sorbose; Galactitol; D-Galactosamine; N-Acetylmuramate; Sorbose 1-phosphate; 2-Amino-2-deoxy-D-gluconate; Lactose 6'-phosphate; Maltose 6-phosphate; Arbutin; Arbutin 6-phosphate; Salicin 6-phosphate; Galactitol 1-phosphate; N-Acetyl-D-galactosamine 6-phosphate; D-Galactosamine 6-phosphate; 2-O-(alpha-D-Mannosyl)-D-glycerate; L-Ascorbate 6-phosphate; Fructoselysine; Fructoselysine 6-phosphate; Sucrose 6-phosphate; N-Acetylmuramic acid 6-phosphate; 2-O-(6-Phospho-alpha-mannosyl)-D-glycerate; D-Glucosaminate-6-phosphate; Glucoselysine; Glucoselysine-6-phosphate
